One subsystem of EMBL GEMs Saccharomonospora glauca K62, a genome-scale metabolic model of Saccharomonospora glauca K62: 3 reactions and 4 genes.
The model file names no subsystems; reactions are grouped by the subsystem or pathway that their identifiers have in BiGG, VMH, KEGG or MetaCyc, so a group may be only a fragment of its pathway.

- D-Fructose 1-phosphate <=> Dihydroxyacetone phosphate + D-Glyceraldehyde in the cytosol. D Fructose 1 phosphate D glyceraldehyde 3 phosphate lyase (EC 4.1.2.13), encoded by WP_005463840.1.
- GTP + H+ + D-Mannose 1-phosphate => GDP-D-mannose + Diphosphate in the cytosol. Mannose 1 phosphate guanylyltransferase (EC 2.7.7.13), encoded by WP_005461696.1.
- NAD+ + D-Sorbitol => D-Fructose + H+ + NADH in the cytosol. D sorbitol dehydrogenase  D fructose producing (EC 1.1.1.15), encoded by WP_005462037.1 or WP_005465025.1.

Subsystem: Fructose and mannose metabolism